One subsystem of EMBL GEMs Bacillus cellulosilyticus DSM 2522, a genome-scale metabolic model of Bacillus cellulosilyticus DSM 2522: 5 reactions and 2 genes.
The model file names no subsystems; reactions are grouped by the subsystem or pathway that their identifiers have in BiGG, VMH, KEGG or MetaCyc, so a group may be only a fragment of its pathway.

reaction | equation | compartment | EC | gene rule | PMID
Dehydroshikimate dehydratase | 3-Dehydroshikimate -> H2O + 3,4-Dihydroxybenzoate | cytosol | 4.2.1.118 | WP_013490334.1 | -
Protocatechuate 3 4 dioxygenase | O2 + 3,4-Dihydroxybenzoate -> 2 H+ + Cis,cis-Butadiene-1,2,4-tricarboxylate | cytosol | 1.13.11.3 | - | -
MUCCY kt | H+ + Cis,cis-Butadiene-1,2,4-tricarboxylate -> 4-Carboxymuconolactone | cytosol | 5.5.1.2 | - | -
4CMLCL kt | H+ + 4-Carboxymuconolactone -> CO2 + 5-Oxo-4,5-dihydrofuran-2-acetate | cytosol | 4.1.1.44 | - | -
3-oxoadipate enol-lactone hydrolase | H2O + 5-Oxo-4,5-dihydrofuran-2-acetate -> H+ + 3-Oxoadipate | cytosol | 3.1.1.24 | WP_081457302.1 | -

Genes: WP_013490334.1, WP_081457302.1

Subsystem: Aromatic Compounds Degradation, B Ketoadipate pathway